Phosphatidylethanolamine biosynthesis in Candidatus Blochmanniella vafra str. BVAF

Class: Phospholipid metabolism. Proteins placed by automatic annotation (unreviewed entries).

Sub-pathway: phosphatidylethanolamine from CDP-diacylglycerol
Step 2 of 2: phosphatidylserine decarboxylase (EC 4.1.1.65). Genes: psd (BVAF_074, E8Q6P3)
  a 1,2-diacyl-sn-glycero-3-phospho-L-serine + H(+) = a 1,2-diacyl-sn-glycero-3-phosphoethanolamine + CO2 [RHEA:20828]
